Organism: Mus musculus (translated from human by orthology)

Regulation collected from pathway and interaction resources:
1. E2f4 (Transcription factor E2F4) regulates transcription of [this gene product] [HTRIdb; PMID 17531812]
2. Phosphorylation at Tyr559 by Syk [PhosphoSite]
3. Phosphorylation at Tyr570 by Syk [PhosphoSite]

Target: Ceacam20
Identifier: Q9D2Z1
Protein name: Cell adhesion molecule CEACAM20